Path2Models BMID000000142014: Lipoic acid metabolism
Organism: Caldicellulosiruptor obsidiansis (strain ATCC BAA-2073 / strain OB47)
4 reactions and 2 genes.
The model assigns no subsystems; reactions are grouped by the KEGG pathway of their KEGG reaction, so a group may be only a fragment of its pathway. Arrows are two-way because the pipeline did not curate directions.

1. protein N6-(octanoyl)lysine:sulfur sulfurtransferase (MNXR60506_i), EC 2.8.1.8
   2 5'-deoxyadenosine + 2 L-methionine zwitterion + a [lipoyl-carrier protein] N6-lipoyl-L-lysine <-> 2 S-adenosyl-L-methionine + Protein N6-(octanoyl)lysine + 2 a sulfur acceptor  (intracellular)
   Genes: COB47_0649

2. octanoyl-[acp]:protein N6-octanoyltransferase (MNXR48828_i), EC 2.3.1.181
   apoprotein + octanoyl-[acyl-carrier protein] <-> Protein N6-(octanoyl)lysine + holo-[acyl-carrier protein]  (intracellular)
   Genes: COB47_0648

3. lipoyl-[acp]:protein N6-lipoyltransferase (MNXR60508_i), EC 2.3.1.181
   holo-[acyl-carrier protein] + a [lipoyl-carrier protein] N6-lipoyl-L-lysine <-> Lipoyl-[acp] + apoprotein  (intracellular)
   Genes: COB47_0648

4. octanoyl-[acp]:sulfur sulfurtransferase (MNXR60507_i), EC 2.8.1.8
   2 5'-deoxyadenosine + 2 L-methionine zwitterion + Lipoyl-[acp] <-> 2 S-adenosyl-L-methionine + 2 a sulfur acceptor + octanoyl-[acyl-carrier protein]  (intracellular)
   Genes: COB47_0649

Genes: COB47_0649, COB47_0648